Organism: Trichococcus shcherbakoviae subsp. psychrophilus. Proteins placed by automatic annotation (unreviewed entries).

Sub-pathway: D-glyceraldehyde 3-phosphate and acetaldehyde from 2-deoxy-alpha-D-ribose 1-phosphate
Step 2 of 2: deoxyribose-phosphate aldolase (EC 4.1.2.4). Genes: deoC (FHK04_05390, A0A5C5E7H4)
  2-deoxy-D-ribose 5-phosphate = D-glyceraldehyde 3-phosphate + acetaldehyde [RHEA:12821]

Pathway: 2-deoxy-D-ribose 1-phosphate degradation (carbohydrate degradation) in Trichococcus shcherbakoviae subsp. psychrophilus.
